A KEGG organism pathway
Organism: Planktothrix rubescens (Prokaryotes > Bacteria > Cyanobacteriota > Planktothrix)
Projected from a reference pathway through KEGG orthologs, so not all of it need apply to this organism.

[Genes]
- mfd (PCC7821_01906): Transcription-repair-coupling factor [K03723; EC 5.6.2.4]
- uvrA (PCC7821_04462): UvrABC system protein [K03701]
- uvrB (PCC7821_02539): UvrABC system protein [K03702]
- uvrC (PCC7821_02472): UvrABC system protein [K03703]

This pathway is Nucleotide excision repair - Planktothrix rubescens.
KEGG pathway prun03420
Class: Genetic Information Processing > Replication and repair
